mmsyn_V5_bmb_sw_exnh3_05 (SystemsBioinformatics/ecmtool): genome-scale metabolic model of synthetic bacterium JCVI-Syn3A
File mmsyn_sm17.xml in the GitHub repository SystemsBioinformatics/ecmtool.

The model has 302 reactions, 277 metabolites and 147 genes. Metabolites by compartment: cytosol 205, extracellular space 72.
The model file names no subsystems; reactions are grouped by the subsystem or pathway that their identifiers have in BiGG, VMH, KEGG or MetaCyc, so a group may be only a fragment of its pathway.

Subsystems (reactions, genes):
- Exchange and demand reactions: 73, 0
- Reactions with no subsystem: 62, 41
- Transport: 51, 41
- Nucleotide Salvage Pathway: 31, 15
- Transport, extracellular: 21, 6
- tRNA charging: 19, 20
- Glycolysis / Gluconeogenesis: 10, 10
- Alternate Carbon Metabolism: 6, 4
- Pentose phosphate pathway: 5, 3
- Cofactor and Prosthetic Group Biosynthesis: 4, 3
- Pyruvate metabolism: 2, 2
- Oxidative Phosphorylation: 2, 3
- Pyrimidine metabolism: 2, 2
- Folate Metabolism: 2, 2
- Histidine metabolism: 1, 1
- Anaplerotic Reactions: 1, 1
- Purine metabolism: 1, 2
- Purine and Pyrimidine Biosynthesis: 1, 1
- Vitamins and Cofactor Biosynthesis: 1, 2
- Cysteine Metabolism: 1, 1
- Cell Wall/Membrane/Envelope Metabolism: 1, 1
- Galactose metabolism: 1, 1
- Cell Envelope Biosynthesis: 1, 1
- Glutamate metabolism: 1, 3
- tRNA Metabolism: 1, 1
- Glycine, serine, alanine, and threonine metabolism: 1, 1

Biomass reaction BIOMASS: 0.022954 1,2-diacylglycerol + 2.1e-05 Acyl carrier protein + 0.001776 DNA + 0.005039 RNA + 0.008658 L-Alanine + 0.002484 L-Arginine + 0.006266 L-Asparagine + 0.005442 L-Aspartate + 25.0033 ATP + 0.004658 Calcium + 0.039664 cholesterol + 0.055853 Chloride + 0.02097 cardiolipin + 0.000158 CoA + 0.001095 CTP + 0.000621 L-Cysteine + 1e-06 dUTPase + 5.7e-05 DATP + 3.8e-05 DCTP + 2.2e-05 DGTP + 6.8e-05 DTTP + 0.020433 fatty acid + 0.00021 FAD + 0.017299 Gal-DAG + 0.003283 L-Glutamine + 0.005754 L-Glutamate + 0.009022 Glycine + 0.00219 GTP + 25 H2O + 0.001213 L-Histidine + 0.008749 L-Isoleucine + 0.84016 Potassium + 0.008533 L-Leucine + 0.004288 lipogalactan + 0.009073 L-Lysine + 0.001765 L-Methionine + 0.00021 5,10-methenyltetrahydrofolate tri-L-glutamate + 0.007763 Magnesium + 0.057153 Sodium + 0.000105 NADP+ + 0.039359 phosphatidylglycerol + 0.002961 L-Phenylalanine + 0.003023 L-Proline + 0.012567 protein + 0.00021 pyridoxal phosphate + 0.006713 L-Serine + 0.006344 spermine + 0.006481 triacylglycerol + 0.00021 thiamin diphosphate + 0.006002 L-Threonine + 0.000415 L-Tryptophan + 0.002284 L-Tyrosine + 0.00219 UTP + 0.007066 L-Valine => 25 ADP + Biomass: total + 25 H+ + 24.9609 Phosphate